Regulon: Jcr4S04660.10 targets
Species: Jatropha curcas
Database: PlantRegMap
Method: promoter scan with the factor's binding motif, no further support

Genes with the motif in their promoter (1092):
Jcr4S00001.180, Jcr4S00002.200, Jcr4S00003.10, Jcr4S00003.220, Jcr4S00003.300, Jcr4S00003.350, Jcr4S00005.340, Jcr4S00007.60, Jcr4S00008.430, Jcr4S00008.90, Jcr4S00010.40, Jcr4S00013.220, Jcr4S00014.120, Jcr4S00017.110, Jcr4S00020.10, Jcr4S00021.270, Jcr4S00024.70, Jcr4S00025.50, Jcr4S00030.190, Jcr4S00031.120, Jcr4S00034.20, Jcr4S00036.120, Jcr4S00036.210, Jcr4S00038.10, Jcr4S00038.220,
Jcr4S00042.20, Jcr4S00044.10, Jcr4S00045.60, Jcr4S00045.70, Jcr4S00049.120, Jcr4S00053.230, Jcr4S00053.280, Jcr4S00065.100, Jcr4S00065.230, Jcr4S00065.90, Jcr4S00066.70, Jcr4S00071.110, Jcr4S00074.80, Jcr4S00075.30, Jcr4S00075.40, Jcr4S00080.30, Jcr4S00083.170, Jcr4S00084.150, Jcr4S00096.100, Jcr4S00096.170, Jcr4S00099.70, Jcr4S00100.140, Jcr4S00101.10, Jcr4S00101.40, Jcr4S00105.180,
Jcr4S00106.130, Jcr4S00108.140, Jcr4S00108.30, Jcr4S00109.70, Jcr4S00110.30, Jcr4S00112.20, Jcr4S00117.130, Jcr4S00131.120, Jcr4S00131.140, Jcr4S00134.40, Jcr4S00135.50, Jcr4S00136.20, Jcr4S00136.30, Jcr4S00138.100, Jcr4S00138.120, Jcr4S00146.170, Jcr4S00149.50, Jcr4S00156.10, Jcr4S00158.220, Jcr4S00159.60, Jcr4S00160.60, Jcr4S00160.70, Jcr4S00160.80, Jcr4S00161.30, Jcr4S00162.100,
Jcr4S00162.90, Jcr4S00164.100, Jcr4S00166.110, Jcr4S00167.60, Jcr4S00167.90, Jcr4S00168.160, Jcr4S00169.140, Jcr4S00177.100, Jcr4S00177.190, Jcr4S00184.40, Jcr4S00191.60, Jcr4S00200.50, Jcr4S00215.70, Jcr4S00218.120, Jcr4S00219.40, Jcr4S00219.90, Jcr4S00221.10, Jcr4S00223.70, Jcr4S00227.100, Jcr4S00228.30, Jcr4S00230.60, Jcr4S00253.120, Jcr4S00264.40, Jcr4S00266.60, Jcr4S00268.40,
Jcr4S00269.160, Jcr4S00271.80, Jcr4S00273.140, Jcr4S00273.200, Jcr4S00273.50, Jcr4S00275.10, Jcr4S00283.60, Jcr4S00285.50, Jcr4S00295.50, Jcr4S00301.20, Jcr4S00306.120, Jcr4S00307.50, Jcr4S00312.70, Jcr4S00313.120, Jcr4S00320.80, Jcr4S00321.80, Jcr4S00334.70, Jcr4S00336.50, Jcr4S00340.60, Jcr4S00356.70, Jcr4S00357.60, Jcr4S00359.120, Jcr4S00359.30, Jcr4S00360.10, Jcr4S00364.70,
Jcr4S00367.50, Jcr4S00370.50, Jcr4S00375.30, Jcr4S00375.80, Jcr4S00376.90, Jcr4S00377.40, Jcr4S00380.30, Jcr4S00381.110, Jcr4S00401.40, Jcr4S00404.50, Jcr4S00425.80, Jcr4S00428.50, Jcr4S00429.10, Jcr4S00429.20, Jcr4S00429.30, Jcr4S00431.110, Jcr4S00433.180, Jcr4S00444.50, Jcr4S00454.40, Jcr4S00456.120, Jcr4S00459.70, Jcr4S00464.30, Jcr4S00466.140, Jcr4S00467.50, Jcr4S00472.10,
Jcr4S00479.30, Jcr4S00493.20, Jcr4S00495.70, Jcr4S00523.50, Jcr4S00524.110, Jcr4S00524.130, Jcr4S00524.140, Jcr4S00528.10, Jcr4S00529.80, Jcr4S00535.60, Jcr4S00535.80, Jcr4S00540.20, Jcr4S00550.10, Jcr4S00555.70, Jcr4S00577.70, Jcr4S00582.100, Jcr4S00593.40, Jcr4S00596.50, Jcr4S00604.10, Jcr4S00609.100, Jcr4S00611.40, Jcr4S00612.40, Jcr4S00614.40, Jcr4S00617.150, Jcr4S00618.110,
Jcr4S00618.80, Jcr4S00619.50, Jcr4S00633.30, Jcr4S00649.110, Jcr4S00655.100, Jcr4S00656.70, Jcr4S00656.80, Jcr4S00660.40, Jcr4S00661.120, Jcr4S00666.20, Jcr4S00672.80, Jcr4S00677.110, Jcr4S00680.110, Jcr4S00703.50, Jcr4S00718.30, Jcr4S00720.20, Jcr4S00723.30, Jcr4S00724.20, Jcr4S00730.70, Jcr4S00734.20, Jcr4S00785.10, Jcr4S00798.30, Jcr4S00809.50, Jcr4S00841.100, Jcr4S00856.30,
Jcr4S00862.30, Jcr4S00871.50, Jcr4S00890.40, Jcr4S00896.10, Jcr4S00900.40, Jcr4S00901.40, Jcr4S00905.50, Jcr4S00916.70, Jcr4S00917.40, Jcr4S00975.50, Jcr4S00990.80, Jcr4S01011.40, Jcr4S01018.60, Jcr4S01025.20, Jcr4S01029.50, Jcr4S01045.40, Jcr4S01103.70, Jcr4S01120.30, Jcr4S01121.20, Jcr4S01121.80, Jcr4S01127.50, Jcr4S01137.30, Jcr4S01139.40, Jcr4S01145.10, Jcr4S01158.50,
Jcr4S01167.10, Jcr4S01175.60, Jcr4S01183.20, Jcr4S01190.40, Jcr4S01200.60, Jcr4S01232.50, Jcr4S01235.40, Jcr4S01237.90, Jcr4S01245.30, Jcr4S01248.20, Jcr4S01258.20, Jcr4S01260.30, Jcr4S01272.40, Jcr4S01279.60, Jcr4S01321.10, Jcr4S01323.20, Jcr4S01332.30, Jcr4S01334.10, Jcr4S01337.10, Jcr4S01346.70, Jcr4S01357.60, Jcr4S01361.10, Jcr4S01361.70, Jcr4S01381.10, Jcr4S01394.50,
Jcr4S01408.20, Jcr4S01422.10, Jcr4S01430.70, Jcr4S01431.90, Jcr4S01445.80, Jcr4S01465.10, Jcr4S01466.20, Jcr4S01470.50, Jcr4S01470.60, Jcr4S01470.80, Jcr4S01476.10, Jcr4S01484.30, Jcr4S01492.10, Jcr4S01495.20, Jcr4S01503.40, Jcr4S01503.70, Jcr4S01512.20, Jcr4S01523.90, Jcr4S01526.50, Jcr4S01527.50, Jcr4S01535.20, Jcr4S01547.10, Jcr4S01567.150, Jcr4S01590.40, Jcr4S01614.90,
Jcr4S01636.20, Jcr4S01651.50, Jcr4S01661.30, Jcr4S01708.40, Jcr4S01729.40, Jcr4S01739.10, Jcr4S01741.30, Jcr4S01741.40, Jcr4S01742.30, Jcr4S01743.20, Jcr4S01743.50, Jcr4S01745.10, Jcr4S01745.50, Jcr4S01747.40, Jcr4S01763.40, Jcr4S01807.30, Jcr4S01824.10, Jcr4S01828.10, Jcr4S01863.10, Jcr4S01865.10, Jcr4S01866.120, Jcr4S01875.20, Jcr4S01920.10, Jcr4S01975.20, Jcr4S01991.80,
Jcr4S01997.70, Jcr4S02011.30, Jcr4S02023.30, Jcr4S02028.40, Jcr4S02033.10, Jcr4S02059.10, Jcr4S02060.30, Jcr4S02068.10, Jcr4S02077.30, Jcr4S02084.40, Jcr4S02091.10, Jcr4S02093.40, Jcr4S02096.40, Jcr4S02129.60, Jcr4S02130.20, Jcr4S02140.80, Jcr4S02148.10, Jcr4S02150.10, Jcr4S02174.20, Jcr4S02183.50, Jcr4S02189.40, Jcr4S02189.50, Jcr4S02193.30, Jcr4S02196.80, Jcr4S02199.10,
Jcr4S02238.10, Jcr4S02239.10, Jcr4S02245.90, Jcr4S02246.40, Jcr4S02253.60, Jcr4S02260.40, Jcr4S02261.40, Jcr4S02265.20, Jcr4S02301.40, Jcr4S02311.40, Jcr4S02319.40, Jcr4S02339.10, Jcr4S02349.40, Jcr4S02356.70, Jcr4S02370.50, Jcr4S02411.20, Jcr4S02433.90, Jcr4S02437.40, Jcr4S02461.30, Jcr4S02463.30, Jcr4S02466.80, Jcr4S02520.20, Jcr4S02522.20, Jcr4S02532.90, Jcr4S02537.10,
Jcr4S02542.80, Jcr4S02547.30, Jcr4S02554.30, Jcr4S02582.30, Jcr4S02604.20, Jcr4S02618.20, Jcr4S02642.30, Jcr4S02661.10, Jcr4S02668.10, Jcr4S02685.40, Jcr4S02719.40, Jcr4S02720.10, Jcr4S02722.10, Jcr4S02737.10, Jcr4S02770.30, Jcr4S02770.40, Jcr4S02777.100, Jcr4S02777.30, Jcr4S02777.40, Jcr4S02779.30, Jcr4S02805.100, Jcr4S02805.80, Jcr4S02836.20, Jcr4S02843.110, Jcr4S02845.10,
Jcr4S02848.10, Jcr4S02855.20, Jcr4S02858.30, Jcr4S02860.20, Jcr4S02861.40, Jcr4S02865.10, Jcr4S02879.30, Jcr4S02928.20, Jcr4S02947.110, Jcr4S02980.10, Jcr4S02981.40, Jcr4S02986.60, Jcr4S03005.10, Jcr4S03015.10, Jcr4S03019.60, Jcr4S03024.20, Jcr4S03040.10, Jcr4S03055.20, Jcr4S03060.60, Jcr4S03094.20, Jcr4S03117.10, Jcr4S03124.40, Jcr4S03146.10, Jcr4S03146.30, Jcr4S03172.20,
Jcr4S03213.40, Jcr4S03224.30, Jcr4S03234.10, Jcr4S03268.40, Jcr4S03304.40, Jcr4S03306.20, Jcr4S03343.30, Jcr4S03352.20, Jcr4S03363.70, Jcr4S03390.40, Jcr4S03394.10, Jcr4S03411.30, Jcr4S03413.30, Jcr4S03417.40, Jcr4S03417.50, Jcr4S03418.40, Jcr4S03422.30, Jcr4S03453.20, Jcr4S03456.30, Jcr4S03470.30, Jcr4S03481.30, Jcr4S03486.10, Jcr4S03493.10, Jcr4S03509.40, Jcr4S03519.70,
Jcr4S03522.20, Jcr4S03536.10, Jcr4S03560.40, Jcr4S03585.70, Jcr4S03613.40, Jcr4S03614.20, Jcr4S03625.40, Jcr4S03635.30, Jcr4S03649.10, Jcr4S03651.20, Jcr4S03665.10, Jcr4S03685.30, Jcr4S03723.40, Jcr4S03733.30, Jcr4S03749.20, Jcr4S03756.20, Jcr4S03757.10, Jcr4S03783.30, Jcr4S03784.30, Jcr4S03794.10, Jcr4S03802.10, Jcr4S03822.30, Jcr4S03828.10, Jcr4S03834.30, Jcr4S03835.10,
Jcr4S03850.60, Jcr4S03895.70, Jcr4S03901.50, Jcr4S03902.30, Jcr4S03925.10, Jcr4S03931.10, Jcr4S03937.30, Jcr4S03940.10, Jcr4S03940.20, Jcr4S03949.30, Jcr4S03986.20, Jcr4S03986.50, Jcr4S03989.10, Jcr4S03989.40, Jcr4S04002.10, Jcr4S04017.30, Jcr4S04024.10, Jcr4S04027.70, Jcr4S04095.40, Jcr4S04133.10, Jcr4S04139.110, Jcr4S04139.20, Jcr4S04146.60, Jcr4S04149.40, Jcr4S04156.20,
Jcr4S04157.10, Jcr4S04161.10, Jcr4S04203.40, Jcr4S04228.10, Jcr4S04233.10, Jcr4S04297.20, Jcr4S04301.40, Jcr4S04303.20, Jcr4S04318.60, Jcr4S04326.20, Jcr4S04359.10, Jcr4S04385.20, Jcr4S04401.40, Jcr4S04409.10, Jcr4S04427.20, Jcr4S04429.20, Jcr4S04433.10, Jcr4S04456.10, Jcr4S04462.10, Jcr4S04464.10, Jcr4S04485.10, Jcr4S04513.30, Jcr4S04516.30, Jcr4S04534.20, Jcr4S04568.20,
Jcr4S04570.20, Jcr4S04620.10, Jcr4S04635.20, Jcr4S04644.30, Jcr4S04649.20, Jcr4S04678.30, Jcr4S04683.10, Jcr4S04734.50, Jcr4S04750.60, Jcr4S04775.10, Jcr4S04777.20, Jcr4S04817.20, Jcr4S04818.80, Jcr4S04828.40, Jcr4S04907.50, Jcr4S04912.30, Jcr4S04952.20, Jcr4S04954.50, Jcr4S04984.10, Jcr4S04986.10, Jcr4S04989.10, Jcr4S04991.20, Jcr4S05002.10, Jcr4S05009.10, Jcr4S05036.50,
Jcr4S05049.10, Jcr4S05084.30, Jcr4S05096.50, Jcr4S05126.20, Jcr4S05144.20, Jcr4S05152.20, Jcr4S05163.60, Jcr4S05220.10, Jcr4S05222.10, Jcr4S05248.20, Jcr4S05258.20, Jcr4S05272.30, Jcr4S05306.10, Jcr4S05324.10, Jcr4S05335.10, Jcr4S05345.20, Jcr4S05368.20, Jcr4S05385.10, Jcr4S05427.10, Jcr4S05441.10, Jcr4S05450.40, Jcr4S05468.30, Jcr4S05497.40, Jcr4S05544.20, Jcr4S05579.20,
Jcr4S05611.20, Jcr4S05623.20, Jcr4S05651.10, Jcr4S05663.30, Jcr4S05666.10, Jcr4S05720.20, Jcr4S05720.30, Jcr4S05735.20, Jcr4S05788.30, Jcr4S05805.20, Jcr4S05817.10, Jcr4S05850.40, Jcr4S05865.20, Jcr4S05866.30, Jcr4S05937.40, Jcr4S05937.50, Jcr4S05940.20, Jcr4S05953.30, Jcr4S05978.40, Jcr4S06000.60, Jcr4S06003.20, Jcr4S06023.30, Jcr4S06050.30, Jcr4S06073.40, Jcr4S06080.10,
Jcr4S06083.10, Jcr4S06092.20, Jcr4S06093.10, Jcr4S06118.20, Jcr4S06137.20, Jcr4S06147.10, Jcr4S06192.30, Jcr4S06207.10, Jcr4S06220.10, Jcr4S06252.10, Jcr4S06277.20, Jcr4S06293.10, Jcr4S06303.30, Jcr4S06312.50, Jcr4S06322.10, Jcr4S06326.10, Jcr4S06371.60, Jcr4S06372.30, Jcr4S06379.50, Jcr4S06413.10, Jcr4S06435.10, Jcr4S06450.20, Jcr4S06460.50, Jcr4S06491.30, Jcr4S06532.20,
Jcr4S06571.20, Jcr4S06591.20, Jcr4S06604.10, Jcr4S06618.10, Jcr4S06691.40, Jcr4S06718.20, Jcr4S06736.30, Jcr4S06748.10, Jcr4S06758.10, Jcr4S06760.10, Jcr4S06766.20, Jcr4S06785.60, Jcr4S06822.50, Jcr4S06840.10, Jcr4S06861.10, Jcr4S06861.30, Jcr4S06863.40, Jcr4S06866.20, Jcr4S06878.10, Jcr4S06897.70, Jcr4S06898.20, Jcr4S06898.60, Jcr4S06916.20, Jcr4S07009.10, Jcr4S07011.10,
Jcr4S07015.30, Jcr4S07018.10, Jcr4S07018.20, Jcr4S07050.20, Jcr4S07053.10, Jcr4S07054.30, Jcr4S07064.10, Jcr4S07071.10, Jcr4S07085.10, Jcr4S07168.10, Jcr4S07169.50, Jcr4S07197.20, Jcr4S07198.30, Jcr4S07200.40, Jcr4S07202.20, Jcr4S07204.20, Jcr4S07205.10, Jcr4S07206.20, Jcr4S07215.30, Jcr4S07216.20, Jcr4S07234.20, Jcr4S07236.10, Jcr4S07285.30, Jcr4S07295.20, Jcr4S07306.10,
Jcr4S07365.10, Jcr4S07406.10, Jcr4S07468.20, Jcr4S07474.30, Jcr4S07479.30, Jcr4S07539.40, Jcr4S07572.10, Jcr4S07678.20, Jcr4S07686.20, Jcr4S07708.10, Jcr4S07756.10, Jcr4S07756.20, Jcr4S07800.20, Jcr4S07802.10, Jcr4S07841.20, Jcr4S07847.30, Jcr4S07869.40, Jcr4S07889.10, Jcr4S07954.10, Jcr4S07986.50, Jcr4S07989.20, Jcr4S08020.20, Jcr4S08062.30, Jcr4S08068.20, Jcr4S08080.20,
Jcr4S08083.40, Jcr4S08096.10, Jcr4S08148.10, Jcr4S08151.20, Jcr4S08166.10, Jcr4S08194.10, Jcr4S08240.10, Jcr4S08251.20, Jcr4S08259.20, Jcr4S08274.20, Jcr4S08276.30, Jcr4S08279.20, Jcr4S08336.20, Jcr4S08419.10, Jcr4S08435.30, Jcr4S08435.40, Jcr4S08467.10, Jcr4S08478.20, Jcr4S08480.20, Jcr4S08485.10, Jcr4S08485.20, Jcr4S08496.20, Jcr4S08532.30, Jcr4S08578.10, Jcr4S08578.20,
Jcr4S08642.20, Jcr4S08659.30, Jcr4S08686.10, Jcr4S08692.10, Jcr4S08828.10, Jcr4S08860.20, Jcr4S08890.10, Jcr4S08890.20, Jcr4S08891.10, Jcr4S08969.20, Jcr4S08993.10, Jcr4S08996.10, Jcr4S09085.10, Jcr4S09088.10, Jcr4S09123.20, Jcr4S09134.10, Jcr4S09150.20, Jcr4S09196.10, Jcr4S09206.40, Jcr4S09221.10, Jcr4S09243.10, Jcr4S09250.10, Jcr4S09320.10, Jcr4S09321.30, Jcr4S09368.20,
Jcr4S09378.20, Jcr4S09443.10, Jcr4S09523.40, Jcr4S09578.10, Jcr4S09580.10, Jcr4S09602.10, Jcr4S09611.30, Jcr4S09620.10, Jcr4S09629.10, Jcr4S09646.20, Jcr4S09700.10, Jcr4S09781.20, Jcr4S09804.20, Jcr4S09837.10, Jcr4S09849.10, Jcr4S09855.30, Jcr4S09855.40, Jcr4S09865.30, Jcr4S09870.10, Jcr4S09907.10, Jcr4S09914.20, Jcr4S09918.20, Jcr4S09920.10, Jcr4S09961.10, Jcr4S09991.20,
Jcr4S10050.20, Jcr4S10050.30, Jcr4S10113.10, Jcr4S10139.10, Jcr4S10139.20, Jcr4S10140.10, Jcr4S10188.30, Jcr4S10250.10, Jcr4S10286.10, Jcr4S10505.10, Jcr4S10572.20, Jcr4S10673.10, Jcr4S10767.10, Jcr4S10817.20, Jcr4S10841.10, Jcr4S10920.20, Jcr4S10973.10, Jcr4S11023.30, Jcr4S11039.30, Jcr4S11056.10, Jcr4S11059.10, Jcr4S11063.20, Jcr4S11063.30, Jcr4S11068.20, Jcr4S11108.10,
Jcr4S11108.20, Jcr4S11115.10, Jcr4S11136.20, Jcr4S11179.10, Jcr4S11206.10, Jcr4S11223.20, Jcr4S11368.10, Jcr4S11388.10, Jcr4S11430.10, Jcr4S11484.20, Jcr4S11523.20, Jcr4S11528.10, Jcr4S11535.20, Jcr4S11543.30, Jcr4S11605.10, Jcr4S11653.30, Jcr4S11915.10, Jcr4S11918.10, Jcr4S11928.10, Jcr4S11951.20, Jcr4S12015.20, Jcr4S12138.30, Jcr4S12200.10, Jcr4S12235.10, Jcr4S12271.10,
Jcr4S12290.10, Jcr4S12307.10, Jcr4S12309.20, Jcr4S12402.40, Jcr4S12421.30, Jcr4S12440.20, Jcr4S12515.10, Jcr4S12592.10, Jcr4S12648.20, Jcr4S12709.20, Jcr4S12724.10, Jcr4S12850.20, Jcr4S12866.10, Jcr4S12891.10, Jcr4S12933.10, Jcr4S12962.10, Jcr4S13006.10, Jcr4S13009.30, Jcr4S13020.10, Jcr4S13098.20, Jcr4S13119.10, Jcr4S13175.20, Jcr4S13182.20, Jcr4S13191.10, Jcr4S13191.20,
Jcr4S13280.10, Jcr4S13340.20, Jcr4S13356.10, Jcr4S13401.10, Jcr4S13507.20, Jcr4S13534.10, Jcr4S13568.10, Jcr4S13610.20, Jcr4S13633.10, Jcr4S13656.20, Jcr4S13656.30, Jcr4S13670.10, Jcr4S13728.20, Jcr4S13746.10, Jcr4S13772.10, Jcr4S13824.10, Jcr4S13849.20, Jcr4S13875.10, Jcr4S13881.10, Jcr4S13900.10, Jcr4S14013.40, Jcr4S14146.50, Jcr4S14217.20, Jcr4S14275.10, Jcr4S14327.10,
Jcr4S14369.40, Jcr4S14371.10, Jcr4S14614.10, Jcr4S14682.10, Jcr4S14730.20, Jcr4S14857.10, Jcr4S14926.10, Jcr4S15110.20, Jcr4S15156.20, Jcr4S15171.10, Jcr4S15291.20, Jcr4S15298.10, Jcr4S15323.10, Jcr4S15335.10, Jcr4S15356.10, Jcr4S15370.20, Jcr4S15413.10, Jcr4S15427.10, Jcr4S15448.10, Jcr4S15653.20, Jcr4S15682.20, Jcr4S15764.10, Jcr4S15800.20, Jcr4S15959.10, Jcr4S16092.30,
Jcr4S16118.30, Jcr4S16126.20, Jcr4S16126.50, Jcr4S16141.20, Jcr4S16152.10, Jcr4S16224.10, Jcr4S16254.10, Jcr4S16268.10, Jcr4S16280.10, Jcr4S16331.10, Jcr4S16479.20, Jcr4S16585.20, Jcr4S16616.20, Jcr4S16622.30, Jcr4S16689.10, Jcr4S16703.10, Jcr4S16757.30, Jcr4S16798.10, Jcr4S16850.30, Jcr4S16858.30, Jcr4S16898.20, Jcr4S16938.20, Jcr4S16987.20, Jcr4S16993.10, Jcr4S17016.10,
Jcr4S17229.10, Jcr4S17262.10, Jcr4S17262.20, Jcr4S17590.10, Jcr4S17612.10, Jcr4S17646.10, Jcr4S17654.10, Jcr4S17658.10, Jcr4S17665.10, Jcr4S17694.10, Jcr4S17773.20, Jcr4S17827.10, Jcr4S17904.10, Jcr4S18084.10, Jcr4S18095.10, Jcr4S18198.10, Jcr4S18210.10, Jcr4S18315.10, Jcr4S18340.10, Jcr4S18344.10, Jcr4S18402.10, Jcr4S18759.10, Jcr4S18926.20, Jcr4S19006.10, Jcr4S19053.10,
Jcr4S19152.10, Jcr4S19248.10, Jcr4S19258.20, Jcr4S19309.10, Jcr4S19558.10, Jcr4S19588.10, Jcr4S19645.20, Jcr4S19699.20, Jcr4S19726.20, Jcr4S20033.10, Jcr4S20043.10, Jcr4S20046.20, Jcr4S20096.30, Jcr4S20117.30, Jcr4S20124.10, Jcr4S20135.40, Jcr4S20176.10, Jcr4S20256.10, Jcr4S20385.10, Jcr4S20556.30, Jcr4S20795.10, Jcr4S21158.20, Jcr4S21262.10, Jcr4S21278.30, Jcr4S21286.20,
Jcr4S21354.10, Jcr4S21374.10, Jcr4S21391.20, Jcr4S21483.20, Jcr4S21487.10, Jcr4S21497.20, Jcr4S21571.20, Jcr4S22007.10, Jcr4S22045.20, Jcr4S22238.30, Jcr4S22563.10, Jcr4S22627.10, Jcr4S22667.10, Jcr4S22712.10, Jcr4S22791.10, Jcr4S22938.10, Jcr4S22979.10, Jcr4S23084.10, Jcr4S23413.10, Jcr4S23982.10, Jcr4S23994.10, Jcr4S24046.10, Jcr4S24072.10, Jcr4S24168.10, Jcr4S24270.10,
Jcr4S24754.10, Jcr4S24809.10, Jcr4S24819.10, Jcr4S24828.10, Jcr4S24953.10, Jcr4S24999.10, Jcr4S25317.10, Jcr4S25348.20, Jcr4S25457.10, Jcr4S25511.10, Jcr4S25559.10, Jcr4S25786.10, Jcr4S25878.20, Jcr4S25900.20, Jcr4S25967.10, Jcr4S26147.10, Jcr4S26158.10, Jcr4S26214.10, Jcr4S26224.20, Jcr4S26516.10, Jcr4S26671.20, Jcr4S26824.20, Jcr4S26848.20, Jcr4S26860.40, Jcr4S26880.10,
Jcr4S26887.10, Jcr4S26959.10, Jcr4S27036.10, Jcr4S27064.20, Jcr4S27067.20, Jcr4S27072.30, Jcr4S27079.10, Jcr4S27215.10, Jcr4S27249.10, Jcr4S27439.10, Jcr4S27478.10, Jcr4S27488.10, Jcr4S27539.10, Jcr4S27629.20, Jcr4S27728.10, Jcr4S27730.30, Jcr4S27793.10, Jcr4S27878.10, Jcr4S27901.10, Jcr4S27907.10, Jcr4S27914.10, Jcr4S28000.10, Jcr4S28238.10, Jcr4S28280.10, Jcr4S28293.10,
Jcr4S28304.20, Jcr4S28368.10, Jcr4S28368.20, Jcr4S28384.10, Jcr4S28389.40, Jcr4S28531.20, Jcr4S28562.10, Jcr4S28647.10, Jcr4U28964.10, Jcr4U28965.40, Jcr4U28991.10, Jcr4U29001.30, Jcr4U29027.10, Jcr4U29073.10, Jcr4U29290.20, Jcr4U29332.10, Jcr4U29364.10, Jcr4U29433.10, Jcr4U29437.10, Jcr4U29675.20, Jcr4U29687.10, Jcr4U29739.10, Jcr4U29769.10, Jcr4U29829.30, Jcr4U29839.10,
Jcr4U29975.10, Jcr4U30992.10, Jcr4U31095.20, Jcr4U31100.20, Jcr4U31158.30, Jcr4U31195.20, Jcr4U31263.10, Jcr4U31298.10, Jcr4U31371.10, Jcr4U31429.20, Jcr4U31691.10, Jcr4U31710.10, Jcr4U32117.10, Jcr4U32190.10, Jcr4U32668.10, Jcr4U32768.10, Jcr4U32886.10, Jcr4U33059.10, Jcr4U33329.10, Jcr4U33582.10, Jcr4U33693.10, Jcr4U34008.10, Jcr4U34675.10, Jcr4U34790.10, Jcr4U35174.10,
Jcr4U35448.10, Jcr4U35553.10, Jcr4U35599.10, Jcr4U35844.10, Jcr4U35915.20, Jcr4U35968.30, Jcr4U36368.10, Jcr4U36522.10, Jcr4U36892.10, Jcr4U37339.10, Jcr4U37580.10, Jcr4U37737.10, Jcr4U37780.10, Jcr4U38128.10, Jcr4U38184.10, Jcr4U38757.10, Jcr4U39201.10
